Urea degradation in Nostoc sphaeroides CCNUC1

Class: Nitrogen metabolism. Proteins placed by automatic annotation (unreviewed entries).

Sub-pathway: CO(2) and NH(3) from urea (urease route)
Step 1 of 1: urease (EC 3.5.1.5). Genes: ureC (GXM_03417, A0A5P8VZS1), ureA (GXM_03419, A0A5P8VZU0), ureB (GXM_03418, A0A5P8W1P3)
  urea + 2 H2O + H(+) = hydrogencarbonate + 2 NH4(+) [RHEA:20557]
